Pathway: Mismatch repair - Pseudomonas marincola
KEGG pathway pmao03430
Organism: Pseudomonas marincola (Prokaryotes > Bacteria > other Gammaproteobacteria > Pseudomonas)
Derived from the reference map by orthology, which does not show that the pathway is active here.
Only part of this genome's gene assignments is listed here.
Class: Genetic Information Processing > Replication and repair

Genes
sbcB (PMYSY11_0895): Exodeoxyribonuclease I [K01141; EC 3.1.11.1]
ligB (PMYSY11_0483): DNA ligase B [K01972; EC 6.5.1.2]
ligA (PMYSY11_2756): DNA ligase [K01972; EC 6.5.1.2]
dnaE (PMYSY11_3255): DNA polymerase III subunit alpha [K02337; EC 2.7.7.7]
dnaN (PMYSY11_0002): beta sliding clamp [K02338; EC 2.7.7.7]
holC (PMYSY11_0989): DNA polymerase III subunit chi [K02339; EC 2.7.7.7]
PMYSY11_3527: DNA polymerase III delta subunit [K02340; EC 2.7.7.7]
holB (PMYSY11_2003): DNA polymerase III subunit delta' [K02341; EC 2.7.7.7]
dnaQ (PMYSY11_2496): DNA polymerase III subunit epsilon [K02342; EC 2.7.7.7]
PMYSY11_3486: DNA polymerase III alpha subunit [K02342; EC 2.7.7.7]
PMYSY11_3880: DNA-directed DNA polymerase [K02342; EC 2.7.7.7]
PMYSY11_4454: DNA polymerase III epsilon subunit [K02342; EC 2.7.7.7]
dnaX (PMYSY11_2068): DNA polymerase III subunit tau [K02343; EC 2.7.7.7]
mutS (PMYSY11_3236): DNA mismatch repair protein MutS [K03555]
mutL (PMYSY11_4024): DNA mismatch repair protein MutL [K03572]
xseA (PMYSY11_1028): Exodeoxyribonuclease 7 large subunit [K03601; EC 3.1.11.6]
xseB (PMYSY11_0776): exodeoxyribonuclease VII subunit XseB [K03602; EC 3.1.11.6]
uvrD (PMYSY11_4438): ssDNA translocase and dsDNA helicase - DNA helicase II [K03657; EC 5.6.2.4]
recJ (PMYSY11_3342): single-stranded-DNA-specific exonuclease [K07462; EC 3.1.-.-]
